Organism: Hordeum vulgare
Source: MapMan bin assignment (PLAZA 5.0)

Genes assigned to this bin (1):
- Horvu_MOREX_6H01G074000

MapMan bin: Protein biosynthesis > ribosome biogenesis > rRNA biosynthesis > post-transcriptional rRNA modification > methylation > rRNA adenosine dimethylase (PFC)
Identifier: 17.1.1.2.1.3
Parent bin: Protein biosynthesis > ribosome biogenesis > rRNA biosynthesis > post-transcriptional rRNA modification > methylation
